A KEGG organism pathway
Organism: Anastrepha obliqua (West Indian fruit fly) (Eukaryotes > Animals > Insects > Diptera)
The steps and any description are KEGG's general ones. This genome's genes are matched to them by orthology.
Only part of this genome's gene assignments is listed here.

## Reactions
* 2-Aminoethylphosphonate => CMP-2-aminoethylphosphonate. CTP + 2-Aminoethylphosphonate <=> Diphosphate + CMP-2-aminoethylphosphonate (R04247, EC 2.7.7.14). Catalysed by ethanolamine-phosphate cytidylyltransferase: Pect (129247030).
* N-Trimethyl-2-aminoethylphosphonate => CMP-N-trimethyl-2-aminoethylphosphonate. CTP + N-Trimethyl-2-aminoethylphosphonate <=> Diphosphate + CMP-N-trimethyl-2-aminoethylphosphonate (R02590, EC 2.7.7.15). Catalysed by choline-phosphate cytidylyltransferase: Pcyt2 (129242591).

This pathway is Phosphonate and phosphinate metabolism - Anastrepha obliqua (West Indian fruit fly).
KEGG pathway aoq00440
Class: Metabolism > Metabolism of other amino acids

Natural products containing carbon-phosphorous bonds, so-called C-P compounds, are derivatives of phosphonate and phosphinate with substitution of alkyl group for hydrogen of phosphorus-hydrogen bonds. C-P compounds have been found in many organisms, but only protists and bacteria, mostly Actinobacteria, have biosynthetic capacity. A common reaction in the biosynthetic pathway is C-P bond forming reaction from phosphoenolpyruvate (PEP) to phosphonopyruvate (PnPy) catalyzed by PEP phosphomutase. 2-Aminoethylphosphonate (AEP) is the most abundant C-P compound in the natural world. AEP derivatives include phosphonoprotein, phosphonoglycan, and phosphonolipid. Other known C-P compounds are bioactive substances used in medicine (antibiotics) and agriculture (herbicide) such as fosfomycin, FR-33289, rhizocticin, and bialaphos.
